Novobiocin biosynthesis - Serratia quinivorans
KEGG pathway squ00401
Organism: Serratia quinivorans (Prokaryotes > Bacteria > Enterobacteria > Serratia)
Derived from the reference map by orthology, which does not show that the pathway is active here.
Only part of this genome's gene assignments is listed here.
Class: Metabolism > Biosynthesis of other secondary metabolites

[Reactions]
L-Tyrosine <=> 3-(4-Hydroxyphenyl)pyruvate. L-Tyrosine + 2-Oxoglutarate <=> 3-(4-Hydroxyphenyl)pyruvate + L-Glutamate (R00734, EC 2.6.1.1, 2.6.1.57, 2.6.1.9). Catalysed by aspartate aminotransferase: E4343_07490; histidinol-phosphate aminotransferase: hisC (E4343_08060); aromatic-amino-acid transaminase: E4343_00580, E4343_18560.
Prephenate => 3-(4-Hydroxyphenyl)pyruvate. Prephenate + NAD+ <=> 3-(4-Hydroxyphenyl)pyruvate + CO2 + NADH + H+ (R01728, EC 1.3.1.12). Catalysed by chorismate mutase / prephenate dehydrogenase: tyrA (E4343_12130).
